# Ubiquinone and other terpenoid-quinone biosynthesis - Desulfonema magnum
KEGG pathway dmm00130
Organism: Desulfonema magnum (Prokaryotes > Bacteria > Thermodesulfobacteriota > Desulfonema)
Derived from the reference map by orthology, which does not show that the pathway is active here.
Class: Metabolism > Metabolism of cofactors and vitamins

Ubiquinone (UQ), also called coenzyme Q, and plastoquinone (PQ) are electron carriers in oxidative phosphorylation and photosynthesis, respectively. The quinoid nucleus of ubiquinone is derived from the shikimate pathway; 4-hydroxybenzoate is directly formed from chorismate in bacteria, while it can be formed from either chorismate or tyrosine in yeast. The following biosynthesis of terpenoid moiety involves reactions of prenylation, decarboxylation, and three hydroxylations alternating with three methylations. The order of these reactions are somewhat different between bacteria and yeast. Phylloquinone (vitamin K1), menaquinone (vitamin K2), and tocopherol (vitamin E) are fat-soluble vitamins. Phylloquinone is a compound present in all photosynthetic plants serving as a cofactor for photosystem I-mediated electron transport. Menaquinone is an obligatory component of the electron-transfer pathway in bacteria.

Ubiquinone biosynthesis, prokaryotes, chorismate (+ polyprenyl-PP) => ubiquinol (module M00117, partly present):
1. Chorismate <=> 4-Hydroxybenzoate. Reaction R01302. No gene is listed for this step.
2. 4-Hydroxybenzoate + all-trans-Polyprenyl diphosphate => 4-Hydroxy-3-polyprenylbenzoate. all-trans-Polyprenyl diphosphate + 4-Hydroxybenzoate <=> 4-Hydroxy-3-polyprenylbenzoate + Diphosphate (R05000, EC 2.5.1.39). Catalysed by 4-hydroxybenzoate polyprenyltransferase: dnm_050660.
3. 4-Hydroxy-3-polyprenylbenzoate => 2-Polyprenylphenol. 2-Polyprenylphenol + CO2 <=> 4-Hydroxy-3-polyprenylbenzoate (R04985, EC 4.1.1.98). Catalysed by 4-hydroxy-3-polyprenylbenzoate decarboxylase: dnm_050670; flavin prenyltransferase: ubiX (dnm_091520).
4. 2-Polyprenylphenol => 2-Polyprenyl-6-hydroxyphenol. Reaction R08768. No gene is listed for this step.
5. 2-Polyprenyl-6-hydroxyphenol => 2-Polyprenyl-6-methoxyphenol. 2-Polyprenyl-6-hydroxyphenol + S-Adenosyl-L-methionine <=> 2-Polyprenyl-6-methoxyphenol + S-Adenosyl-L-homocysteine (R08769, EC 2.1.1.222). Catalysed by 2-polyprenyl-6-hydroxyphenyl methylase / 3-demethylubiquinone-9 3-methyltransferase: dnm_099960.
6. 2-Polyprenyl-6-methoxyphenol => 2-Methoxy-6-all-trans-polyprenyl-1,4-benzoquinol. Reaction R12658. No gene is listed for this step.
7. 2-Methoxy-6-all-trans-polyprenyl-1,4-benzoquinol => 5-Methoxy-2-methyl-3-(all-trans-polyprenyl)benzene-1,4-diol. S-Adenosyl-L-methionine + 2-Methoxy-6-all-trans-polyprenyl-1,4-benzoquinol <=> S-Adenosyl-L-homocysteine + 5-Methoxy-2-methyl-3-(all-trans-polyprenyl)benzene-1,4-diol (R09737, EC 2.1.1.201). Catalysed by demethylmenaquinone methyltransferase / 2-methoxy-6-polyprenyl-1,4-benzoquinol methylase: dnm_006640.
8. 5-Methoxy-2-methyl-3-(all-trans-polyprenyl)benzene-1,4-diol => 3-Demethylubiquinol. Reaction R12067. No gene is listed for this step.
9. 3-Demethylubiquinol => Ubiquinol. S-Adenosyl-L-methionine + 3-Demethylubiquinol <=> S-Adenosyl-L-homocysteine + Ubiquinol (R12657, EC 2.1.1.64). Catalysed by 2-polyprenyl-6-hydroxyphenyl methylase / 3-demethylubiquinone-9 3-methyltransferase: dnm_099960.

Menaquinone biosynthesis, modified futalosine pathway (module M00931, partly present):
1. Chorismate => 3-[(1-Carboxyvinyl)oxy]benzoate. Chorismate <=> 3-[(1-Carboxyvinyl)oxy]benzoate + H2O (R10666, EC 4.2.1.151). Catalysed by chorismate dehydratase: dnm_058290.
2. 3-[(1-Carboxyvinyl)oxy]benzoate => 6-Amino-6-deoxyfutalosine. S-Adenosyl-L-methionine + 3-[(1-Carboxyvinyl)oxy]benzoate + H2O <=> 6-Amino-6-deoxyfutalosine + L-Methionine + HCO3- (R10667, EC 2.5.1.120). Catalysed by aminodeoxyfutalosine synthase: dnm_058280.
3. 6-Amino-6-deoxyfutalosine => Dehypoxanthine futalosine. Reaction R10668. No gene is listed for this step.
4. Dehypoxanthine futalosine => Cyclic dehypoxanthine futalosine. Dehypoxanthine futalosine + S-Adenosyl-L-methionine <=> Cyclic dehypoxanthine futalosine + 5'-Deoxyadenosine + L-Methionine (R08588, EC 1.21.98.1). Catalysed by cyclic dehypoxanthinyl futalosine synthase: dnm_058300.
5. Cyclic dehypoxanthine futalosine => 1,4-Dihydroxy-6-naphthoate. Cyclic dehypoxanthine futalosine <=> 1,4-Dihydroxy-6-naphthoate + Glycerone (R08589, EC 4.1.99.29). Catalysed by 5,8-dihydroxy-2-naphthoate synthase: dnm_058310.

Further reactions:
  Demethylmenaquinol => Menaquinol. Demethylmenaquinol + S-Adenosyl-L-methionine <=> Menaquinol + S-Adenosyl-L-homocysteine (R09736, EC 2.1.1.163). Catalysed by demethylmenaquinone methyltransferase / 2-methoxy-6-polyprenyl-1,4-benzoquinol methylase: dnm_006640.
  4-Hydroxybenzoyl-CoA => 4-Hydroxybenzoate. 4-Hydroxybenzoyl-CoA + H2O <=> 4-Hydroxybenzoate + CoA (R01301, EC 3.1.2.23). Catalysed by 4-hydroxybenzoyl-CoA thioesterase: dnm_074430.
  2-Polyprenyl-6-methoxy-1,4-benzoquinone + S-Adenosyl-L-methionine <=> 2-Polyprenyl-3-methyl-6-methoxy-1,4-benzoquinone + S-Adenosyl-L-homocysteine (R08774). Catalysed by demethylmenaquinone methyltransferase / 2-methoxy-6-polyprenyl-1,4-benzoquinol methylase: dnm_006640.
